Pathway: Naphthalene degradation - Streptomyces solicamelliae
KEGG pathway ssoc00626
Organism: Streptomyces solicamelliae (Prokaryotes > Bacteria > Actinomycetota > Streptomyces)
Projected from a reference pathway through KEGG orthologs, so not all of it need apply to this organism.
Class: Metabolism > Xenobiotics biodegradation and metabolism

Reactions:
  1-Hydroxymethylnaphthalene => 1-Naphthaldehyde. 1-Hydroxymethylnaphthalene + NAD+ <=> 1-Naphthaldehyde + NADH + H+ (R06917, EC 1.1.1.1). Catalysed by S-(hydroxymethyl)glutathione dehydrogenase / alcohol dehydrogenase: ABZO31_06060, ABZO31_09280, ABZO31_28855.
  (2-Naphthyl)methanol => 2-Naphthaldehyde. (2-Naphthyl)methanol + NAD+ <=> 2-Naphthaldehyde + NADH + H+ (R06927, EC 1.1.1.1). Catalysed by S-(hydroxymethyl)glutathione dehydrogenase / alcohol dehydrogenase: ABZO31_06060, ABZO31_09280, ABZO31_28855.
